Syn2
Organism: Rattus norvegicus (translated from human by orthology)
Identifier: Q63537
Protein name: Synapsin-2

Regulation collected from pathway and interaction resources:
- Phosphorylation at Ser10 by Prkaca [PhosphoSite, SIGNOR; PMID 10571231]; Prkaca [SIGNOR; PMID 10571231]